L-valine biosynthesis in Stakelama sediminis

Class: Amino-acid biosynthesis. Proteins placed by automatic annotation (unreviewed entries).

Sub-pathway: L-valine from pyruvate
Step 1 of 4: acetolactate synthase (EC 2.2.1.6). Genes: FHR23_000155 (A0A840YUD6), FHR23_000156 (A0A840YUL6)
  2 pyruvate + H(+) = (2S)-2-acetolactate + CO2 [RHEA:25249]
Step 2 of 4: ketol-acid reductoisomerase (NADP(+)) (EC 1.1.1.86); ketol-acid reductoisomerase [NAD(P)(+)] (EC 1.1.1.383). Genes: ilvC (FHR23_000157, A0A840YUK1)
  (2R)-2,3-dihydroxy-3-methylbutanoate + NADP(+) = (2S)-2-acetolactate + NADPH + H(+) [RHEA:22068]
  (2R,3R)-2,3-dihydroxy-3-methylpentanoate + NADP(+) = (S)-2-ethyl-2-hydroxy-3-oxobutanoate + NADPH + H(+) [RHEA:13493]
Step 3 of 4: dihydroxy-acid dehydratase (EC 4.2.1.9). Genes: ilvD (FHR23_001825, A0A840YZH9)
  (2R,3R)-2,3-dihydroxy-3-methylpentanoate = (S)-3-methyl-2-oxopentanoate + H2O [RHEA:27694]
  (2R)-2,3-dihydroxy-3-methylbutanoate = 3-methyl-2-oxobutanoate + H2O [RHEA:24809]
Step 4 of 4: branched-chain-amino-acid transaminase (EC 2.6.1.42). Genes: FHR23_002496 (A0A840Z0V8)
  L-isoleucine + 2-oxoglutarate = (S)-3-methyl-2-oxopentanoate + L-glutamate [RHEA:24801]
  L-leucine + 2-oxoglutarate = 4-methyl-2-oxopentanoate + L-glutamate [RHEA:18321]
  L-valine + 2-oxoglutarate = 3-methyl-2-oxobutanoate + L-glutamate [RHEA:24813]
